# RNA processing > RNA modification > tRNA methylation > TRM7-TRM732/TRM734 tRNA cytidine/guanosine-methyltransferase complex > component TRM7

Organism: Phyllostachys edulis
Source: MapMan bin assignment (PLAZA 5.0)

Genes assigned to this bin (2):
- PH02Gene29769
- PH02Gene02805

Identifier: 16.5.7.2.1
Parent bin: RNA processing > RNA modification > tRNA methylation > TRM7-TRM732/TRM734 tRNA cytidine/guanosine-methyltransferase complex
